# Drug metabolism - other enzymes - Pantherophis guttatus (corn snake)
KEGG pathway pgut00983
Organism: Pantherophis guttatus (corn snake) (Eukaryotes > Animals > Reptiles > Squamata)
The steps and any description are KEGG's general ones. This genome's genes are matched to them by orthology.
Class: Metabolism > Xenobiotics biodegradation and metabolism

Reactions:
- Capecitabine (JAN/USP/INN) => 5'-Deoxy-5-fluorocytidine. Capecitabine + H2O <=> 5'-Deoxy-5-fluorocytidine + 1-Pentanol + CO2 (R08220, EC 3.1.1.1). Catalysed by carboxylesterase 1: 117670455; carboxylesterase 2: 117670461.
- 5'-Deoxy-5-fluorocytidine => Doxifluridine (JP19/INN). 5'-Deoxy-5-fluorocytidine + H2O <=> 5'-Deoxy-5-fluorouridine + Ammonia (R08221, EC 3.5.4.5). Catalysed by cytidine deaminase: CDA (117669667).
- Doxifluridine (JP19/INN) => Fluorouracil (JP19/USP/INN). 5'-Deoxy-5-fluorouridine + Orthophosphate <=> 5-FU + 5-Deoxyribose-1-phosphate (R08222, EC 2.4.2.4). Catalysed by thymidine phosphorylase: TYMP (117656811).
- Fluorouracil (JP19/USP/INN) => 5,6-Dihydro-5-fluorouracil. 5-FU + NADPH + H+ <=> 5,6-Dihydro-5-fluorouracil + NADP+ (R08226, EC 1.3.1.2). Catalysed by dihydropyrimidine dehydrogenase (NADP+): DPYD (117677212).
- 5,6-Dihydro-5-fluorouracil => alpha-Fluoro-beta-ureidopropionic acid. 5,6-Dihydro-5-fluorouracil + H2O <=> alpha-Fluoro-beta-ureidopropionic acid (R08227, EC 3.5.2.2). Catalysed by dihydropyrimidinase: DPYS (117668337).
- alpha-Fluoro-beta-ureidopropionic acid => alpha-Fluoro-beta-alanine. alpha-Fluoro-beta-ureidopropionic acid + H2O <=> alpha-Fluoro-beta-alanine + CO2 + Ammonia (R08228, EC 3.5.1.6). Catalysed by beta-ureidopropionase: UPB1 (117677935).
- Fluorouracil (JP19/USP/INN) <=> 5-Fluorouridine. 5-FU + alpha-D-Ribose 1-phosphate <=> 5-Fluorouridine + Orthophosphate (R08229, EC 2.4.2.3). Catalysed by uridine phosphorylase: UPP1 (117664952), UPP2 (117670415).
- 5-Fluorouridine => 5-Fluorouridine monophosphate. 5-Fluorouridine + ATP <=> 5-Fluorouridine monophosphate + ADP (R08232, EC 2.7.1.48). Catalysed by uridine kinase: UCKL1 (117654863), 117667626.
- 5-Fluorouridine monophosphate => 5-Fluorouridine diphosphate. ATP + 5-Fluorouridine monophosphate <=> ADP + 5-Fluorouridine diphosphate (R11891, EC 2.7.4.14). Catalysed by UMP-CMP kinase: CMPK1 (117664191).
- 5-Fluorouridine diphosphate => 5-Fluorodeoxyuridine diphosphate. 5-Fluorodeoxyuridine diphosphate + Thioredoxin disulfide + H2O <=> 5-Fluorouridine diphosphate + Thioredoxin (R11893, EC 1.17.4.1). Catalysed by ribonucleoside-diphosphate reductase subunit M1: RRM1 (117676449); ribonucleoside-diphosphate reductase subunit M2: RRM2B (117668446), RRM2 (117674223).
- 5-Fluorodeoxyuridine diphosphate => 5-Fluorodeoxyuridine triphosphate. ATP + 5-Fluorodeoxyuridine diphosphate <=> ADP + 5-Fluorodeoxyuridine triphosphate (R11895, EC 2.7.4.6). Catalysed by nucleoside-diphosphate kinase: NME7 (117662575), 117663066, 117672957, NME3 (117673106), NME4 (117673138), 132711444.
- 5-Fluorodeoxyuridine triphosphate => 5-Fluorodeoxyuridine monophosphate. 5-Fluorodeoxyuridine triphosphate + H2O <=> 5-Fluorodeoxyuridine monophosphate + Diphosphate (R11896, EC 3.6.1.23). Catalysed by dUTP diphosphatase: DUT (117675744).
- 5-Fluorodeoxyuridine monophosphate => 5-Fluorodeoxyuridine diphosphate. ATP + 5-Fluorodeoxyuridine monophosphate <=> ADP + 5-Fluorodeoxyuridine diphosphate (R11892, EC 2.7.4.14). Catalysed by UMP-CMP kinase: CMPK1.
- 5-Fluorouridine diphosphate => 5-Fluorouridine triphosphate. ATP + 5-Fluorouridine diphosphate <=> ADP + 5-Fluorouridine triphosphate (R11894, EC 2.7.4.6). Catalysed by nucleoside-diphosphate kinase: NME7, 117663066, 117672957, NME3, NME4, 132711444.
- Fluorouracil (JP19/USP/INN) <=> Floxuridine (USP/INN). 5-FU + 2-Deoxy-D-ribose 1-phosphate <=> 5-Fluorodeoxyuridine + Orthophosphate (R08230, EC 2.4.2.4). Catalysed by thymidine phosphorylase: TYMP.
- Floxuridine (USP/INN) => 5-Fluorodeoxyuridine monophosphate. 5-Fluorodeoxyuridine + ATP <=> 5-Fluorodeoxyuridine monophosphate + ADP (R08233, EC 2.7.1.21). Catalysed by thymidine kinase: TK1 (117663026), TK2 (117670311).
- Fluorouracil (JP19/USP/INN) => 5-Fluorouridine monophosphate. 5-FU + 5-Phospho-alpha-D-ribose 1-diphosphate <=> 5-Fluorouridine monophosphate + Diphosphate (R08231, EC 2.4.2.10). Catalysed by uridine monophosphate synthetase: UMPS (117668988).
- Mercaptopurine (INN) => 6-Thiourate. 6-Mercaptopurine + 2 H2O + 2 Oxygen <=> 6-Thiourate + 2 Hydrogen peroxide (R08235, EC 1.17.3.2). Catalysed by xanthine dehydrogenase/oxidase: XDH (117671370).
- Mercaptopurine (INN) => 6-Methylmercaptopurine. 6-Mercaptopurine + S-Adenosyl-L-methionine <=> 6-Methylmercaptopurine + S-Adenosyl-L-homocysteine (R08236, EC 2.1.1.67). Catalysed by thiopurine S-methyltransferase: TPMT (117672524).
- 6-Methylmercaptopurine => 6-Methylthiopurine 5'-monophosphate ribonucleotide. 6-Methylmercaptopurine + 5-Phospho-alpha-D-ribose 1-diphosphate <=> 6-Methylthiopurine 5'-monophosphate ribonucleotide + Diphosphate (R08238, EC 2.4.2.8). Catalysed by hypoxanthine phosphoribosyltransferase: HPRT1 (117679590).
- Mercaptopurine (INN) => 6-Thioinosine-5'-monophosphate. 6-Mercaptopurine + 5-Phospho-alpha-D-ribose 1-diphosphate <=> 6-Thioinosine-5'-monophosphate + Diphosphate (R08237, EC 2.4.2.8). Catalysed by hypoxanthine phosphoribosyltransferase: HPRT1.
- 6-Thioinosine-5'-monophosphate => 6-Methylthiopurine 5'-monophosphate ribonucleotide. 6-Thioinosine-5'-monophosphate + S-Adenosyl-L-methionine <=> 6-Methylthiopurine 5'-monophosphate ribonucleotide + S-Adenosyl-L-homocysteine (R08239, EC 2.1.1.67). Catalysed by thiopurine S-methyltransferase: TPMT.
- 6-Thioinosine-5'-monophosphate => 6-Thioxanthine 5'-monophosphate. 6-Thioinosine-5'-monophosphate + NAD+ + H2O <=> 6-Thioxanthine 5'-monophosphate + NADH + H+ (R08240, EC 1.1.1.205). Catalysed by IMP dehydrogenase: IMPDH1 (117672972), IMPDH2 (117673959).
- 6-Thioxanthine 5'-monophosphate => 6-Thioguanosine monophosphate. 6-Thioxanthine 5'-monophosphate + ATP + L-Glutamine + H2O <=> 6-Thioguanosine monophosphate + AMP + Diphosphate + L-Glutamate (R08244, EC 6.3.5.2). Catalysed by GMP synthase (glutamine-hydrolysing): GMPS (117678255).
- 6-Thioguanosine monophosphate => 6-Methylthioguanosine monophosphate. 6-Thioguanosine monophosphate + S-Adenosyl-L-methionine <=> 6-Methylthioguanosine monophosphate + S-Adenosyl-L-homocysteine (R08246, EC 2.1.1.67). Catalysed by thiopurine S-methyltransferase: TPMT.
- 6-Mercaptopurine ribonucleoside triphosphate => 6-Thioinosine-5'-monophosphate. 6-Mercaptopurine ribonucleoside triphosphate + H2O <=> 6-Thioinosine-5'-monophosphate + Diphosphate (R08243, EC 3.6.1.66). Catalysed by XTP/dITP diphosphohydrolase: ITPA (117661215).
- Tioguanine (INN) => 6-Thioguanosine monophosphate. Thioguanine + 5-Phospho-alpha-D-ribose 1-diphosphate <=> 6-Thioguanosine monophosphate + Diphosphate (R08245, EC 2.4.2.8). Catalysed by hypoxanthine phosphoribosyltransferase: HPRT1.
- Isoniazid (JP19/USP/INN) => N-Acetylisoniazid. Acetyl-CoA + Isoniazid <=> CoA + N-Acetylisoniazid (R08248, EC 2.3.1.5). Catalysed by arylamine N-acetyltransferase: 117670905.
- N-Acetylisoniazid => Isonicotinic acid + Acetylhydrazine. N-Acetylisoniazid + H2O <=> Acetylhydrazine + Isonicotinic acid (R08249, EC 3.1.1.1). Catalysed by carboxylesterase 1: 117670455.
- Acetylhydrazine => N,N'-Diacetylhydrazine. Acetyl-CoA + Acetylhydrazine <=> CoA + N,N'-Diacetylhydrazine (R08250, EC 2.3.1.5). Catalysed by arylamine N-acetyltransferase: 117670905.
- Hydrazine => Acetylhydrazine. Acetyl-CoA + Hydrazine <=> CoA + Acetylhydrazine (R11902, EC 2.3.1.5). Catalysed by arylamine N-acetyltransferase: 117670905.
- Hepatotoxins => R-S-Glutathione. Hepatotoxins + Glutathione <=> R-S-Glutathione (R11905, EC 2.5.1.18). Catalysed by glutathione S-transferase: MGST1 (117655920), 117658833, MGST3 (117661244), 117664053, 117674818, 117676911, 117676913, 117676915, 117676916, GSTT2B (117677951), 117677952, GSTO1 (117678679), 117678681; glutathione S-transferase P: GSTP1 (117667082).
- Isoniazid (JP19/USP/INN) => Hydrazine + Isonicotinic acid. Isoniazid + H2O <=> Isonicotinic acid + Hydrazine (R08251, EC 3.1.1.1). Catalysed by carboxylesterase 1: 117670455.
- Irinotecan (INN) => SN-38. Irinotecan + H2O <=> SN-38 + 1,4'-Bipiperidine-1'-carboxylic acid (R08255, EC 3.1.1.1). Catalysed by carboxylesterase 1: 117670455; carboxylesterase 2: 117670461.
- SN-38 => SN38 glucuronide. SN-38 + UDP-glucuronate <=> SN38 glucuronide + UDP (R08259, EC 2.4.1.17). Catalysed by glucuronosyltransferase: 117664885, UGT1A1 (117670781).
- SN38 glucuronide => SN-38. SN38 glucuronide + H2O <=> SN-38 + D-Glucuronate (R08260, EC 3.2.1.31). Catalysed by beta-glucuronidase: GUSB (117667534).
- NPC => SN-38. NPC + H2O <=> SN-38 + 4-Amino-1-piperidinecarboxylic acid (R08258, EC 3.1.1.1). Catalysed by carboxylesterase 1: 117670455; carboxylesterase 2: 117670461.
- Isoniazid (JP19/USP/INN) => Isonicotinoyl radical. Isoniazid + Hydrogen peroxide <=> Isonicotinoyl radical + Diimine + 2 H2O (R11906, EC 1.11.2.2). Catalysed by myeloperoxidase: 117667550.
